Organism: Solanum lycopersicum
Source: MapMan bin assignment (PLAZA 5.0)

Genes assigned to this bin (2):
- Solyc02g068420.4
- Solyc06g050820.3

MapMan bin: Protein biosynthesis > ribosome biogenesis > large ribosomal subunit (LSU) > LSU processome > pre-60S ribosomal subunit nuclear assembly > assembly factor (SMO4)
Identifier: 17.1.2.2.1.8
Parent bin: Protein biosynthesis > ribosome biogenesis > large ribosomal subunit (LSU) > LSU processome > pre-60S ribosomal subunit nuclear assembly
